Pathway: Lysine degradation - Vibrio sabulosilitoris MAO6
KEGG pathway vsb00310
Organism: Vibrio sabulosilitoris MAO6
Derived from the reference map by orthology, which does not show that the pathway is active here.
Only part of this genome's gene assignments is listed here.
Class: Metabolism > Amino acid metabolism

[Reactions]
- [Dihydrolipoyllysine-residue succinyltransferase] S-glutaryldihydrolipoyllysine => Glutaryl-CoA. Glutaryl-CoA + Enzyme N6-(dihydrolipoyl)lysine <=> CoA + [Dihydrolipoyllysine-residue succinyltransferase] S-glutaryldihydrolipoyllysine (R02571, EC 2.3.1.61). Catalysed by 2-oxoglutarate dehydrogenase E2 component (dihydrolipoamide succinyltransferase): odhB (MAO6_26710).
- Enzyme N6-(dihydrolipoyl)lysine => Enzyme N6-(lipoyl)lysine. Enzyme N6-(dihydrolipoyl)lysine + NAD+ <=> Enzyme N6-(lipoyl)lysine + NADH + H+ (R07618, EC 1.8.1.4). Catalysed by dihydrolipoyl dehydrogenase: MAO6_06240, lpdA_1 (MAO6_08590).
